Zymosterol biosynthesis in Perca flavescens

Class: Steroid biosynthesis. Proteins placed by automatic annotation (unreviewed entries).

Sub-pathway: zymosterol from lanosterol
Step 5 of 6: 3beta-hydroxysteroid 3-dehydrogenase (EC 1.1.1.270); 17beta-estradiol 17-dehydrogenase (EC 1.1.1.62); 3beta-(or 20alpha)-hydroxysteroid dehydrogenase (EC 1.1.1.210). Genes: EPR50_G00128710 (A0A484CR18)
  a 3beta-hydroxysteroid + NADP(+) = a 3-oxosteroid + NADPH + H(+) [RHEA:34787]
  3-dehydro-4alpha-methylzymosterol + NADPH + H(+) = 4alpha-methylzymosterol + NADP(+) [RHEA:36379]
  4alpha-methyl-5alpha-cholest-7-en-3beta-ol + NADP(+) = 4alpha-methyl-5alpha-cholest-7-en-3-one + NADPH + H(+) [RHEA:18409]
  4alpha-methyl-5alpha-cholest-8-en-3-one + NADPH + H(+) = 4alpha-methyl-5alpha-cholest-8-en-3beta-ol + NADP(+) [RHEA:46832]
  zymosterone + NADPH + H(+) = zymosterol + NADP(+) [RHEA:33459]
  5alpha-cholest-8-en-3-one + NADPH + H(+) = 5alpha-cholest-8-en-3beta-ol + NADP(+) [RHEA:46852]
  17beta-estradiol + NADP(+) = estrone + NADPH + H(+) [RHEA:24616]
  5alpha-androstane-3beta,17beta-diol + NADP(+) = 17beta-hydroxy-5alpha-androstan-3-one + NADPH + H(+) [RHEA:16297]
Step 5 of 6: 3beta-hydroxysteroid 3-dehydrogenase (EC 1.1.1.270); 17beta-estradiol 17-dehydrogenase (EC 1.1.1.62); 3beta-(or 20alpha)-hydroxysteroid dehydrogenase (EC 1.1.1.210). Genes: EPR50_G00096690 (A0A484CZD1)
  a 3beta-hydroxysteroid + NADP(+) = a 3-oxosteroid + NADPH + H(+) [RHEA:34787]
  3-dehydro-4alpha-methylzymosterol + NADPH + H(+) = 4alpha-methylzymosterol + NADP(+) [RHEA:36379]
  5alpha-cholest-8-en-3-one + NADPH + H(+) = 5alpha-cholest-8-en-3beta-ol + NADP(+) [RHEA:46852]
  17beta-estradiol + NADP(+) = estrone + NADPH + H(+) [RHEA:24616]
  4alpha-methyl-5alpha-cholest-8-en-3-one + NADPH + H(+) = 4alpha-methyl-5alpha-cholest-8-en-3beta-ol + NADP(+) [RHEA:46832]
  zymosterone + NADPH + H(+) = zymosterol + NADP(+) [RHEA:33459]
  5alpha-androstane-3beta,17beta-diol + NADP(+) = 17beta-hydroxy-5alpha-androstan-3-one + NADPH + H(+) [RHEA:16297]
  4alpha-methyl-5alpha-cholest-7-en-3beta-ol + NADP(+) = 4alpha-methyl-5alpha-cholest-7-en-3-one + NADPH + H(+) [RHEA:18409]
